Redox homeostasis > thiol-based redox regulation > thioredoxin reductase activities > NADPH-dependent thioredoxin reductase
Durio zibethinus, MapMan bin assignment (PLAZA 5.0)

Identifier: 10.4.1.1
Parent bin: Redox homeostasis > thiol-based redox regulation > thioredoxin reductase activities

Genes assigned to this bin (4):
- Duzib106G0340
- Duzib268G0662
- Duzib147G0563
- Duzib093G1808
